Organism: Weissella cibaria. Proteins placed by automatic annotation (unreviewed entries).

Sub-pathway: D-fructose 6-phosphate from N-acetylneuraminate
Step 5 of 5: glucosamine-6-phosphate deaminase (EC 3.5.99.6). Genes: nagB_1 (QX99_00936, A0A0D1KHF9)
  alpha-D-glucosamine 6-phosphate + H2O = beta-D-fructose 6-phosphate + NH4(+) [RHEA:12172]

Pathway: N-acetylneuraminate degradation (amino-sugar metabolism) in Weissella cibaria.
